One subsystem of Aeromonas_bestiarum_S14_bc14_testmultiplegenomes (TheMEMOLab/SalmonMicrobialGenomeAtlas_SMGA), a genome-scale metabolic model of Aeromonas bestiarum: 25 reactions and 35 genes.
The model file names no subsystems; reactions are grouped by the subsystem or pathway that their identifiers have in BiGG, VMH, KEGG or MetaCyc, so a group may be only a fragment of its pathway.

reaction | equation | compartment | EC | gene rule | PMID
D serine ammonia lyase | D-Serine -> Pyruvate + Ammonium | cytosol | 4.3.1.18 | Aeromonas_bestiarum_S14_bc14__testmultiplegenomes.RAST.CDS.2058 | -
ATP L aspartate 4 phosphotransferase | ATP + L-Aspartate <-> ADP + 4-Phospho-L-aspartate | cytosol | 2.7.2.4 | Aeromonas_bestiarum_S14_bc14__testmultiplegenomes.RAST.CDS.4454 or Aeromonas_bestiarum_S14_bc14__testmultiplegenomes.RAST.CDS.3230 or Aeromonas_bestiarum_S14_bc14__testmultiplegenomes.RAST.CDS.3749 or Aeromonas_bestiarum_S14_bc14__testmultiplegenomes.RAST.CDS.1100 | -
L Aspartate 4 semialdehyde NADP plus oxidoreductase phosphorylating | H+ + NADPH + 4-Phospho-L-aspartate -> Phosphate + NADP+ + L-Aspartate 4-semialdehyde | cytosol | 1.2.1.11 | Aeromonas_bestiarum_S14_bc14__testmultiplegenomes.RAST.CDS.3341 or Aeromonas_bestiarum_S14_bc14__testmultiplegenomes.RAST.CDS.3083 | -
L Homoserine NAD plus oxidoreductase | NAD+ + L-Homoserine <-> H+ + NADH + L-Aspartate 4-semialdehyde | cytosol | 1.1.1.3 | Aeromonas_bestiarum_S14_bc14__testmultiplegenomes.RAST.CDS.1100 or Aeromonas_bestiarum_S14_bc14__testmultiplegenomes.RAST.CDS.3749 | -
L homoserine NADP plus oxidoreductase | NADP+ + L-Homoserine <-> H+ + NADPH + L-Aspartate 4-semialdehyde | cytosol | 1.1.1.3 | Aeromonas_bestiarum_S14_bc14__testmultiplegenomes.RAST.CDS.1100 or Aeromonas_bestiarum_S14_bc14__testmultiplegenomes.RAST.CDS.3749 | -
O phospho L serine phosphohydrolase | H2O + O-Phospho-L-serine -> Phosphate + L-Serine | cytosol | 3.1.3.3 | Aeromonas_bestiarum_S14_bc14__testmultiplegenomes.RAST.CDS.919 or (Aeromonas_bestiarum_S14_bc14__testmultiplegenomes.RAST.CDS.246 or Aeromonas_bestiarum_S14_bc14__testmultiplegenomes.RAST.CDS.4427) | -
L serine ammonia lyase | L-Serine -> Pyruvate + Ammonium | cytosol | 4.2.1.13, 4.3.1.17, 4.3.1.19 | ((Aeromonas_bestiarum_S14_bc14__testmultiplegenomes.RAST.CDS.2717 or Aeromonas_bestiarum_S14_bc14__testmultiplegenomes.RAST.CDS.2719) and (Aeromonas_bestiarum_S14_bc14__testmultiplegenomes.RAST.CDS.2719 or Aeromonas_bestiarum_S14_bc14__testmultiplegenomes.RAST.CDS.2717)) or Aeromonas_bestiarum_S14_bc14__testmultiplegenomes.RAST.CDS.421 | -
5 10 Methylenetetrahydrofolate glycine hydroxymethyltransferase | H2O + Glycine + 5,10-Methylenetetrahydrofolate <-> L-Serine + 5,6,7,8-Tetrahydrofolate | cytosol | 2.1.2.1 | Aeromonas_bestiarum_S14_bc14__testmultiplegenomes.RAST.CDS.4059 | -
L serine hydro lyase adding 1 C indol 3 ylglycerol 3 phosphate L tryptophan and glyceraldehyde 3 phosphate forming | L-Serine + C'-(3-Indolyl)-glycerol 3-phosphate -> H2O + L-Tryptophan + Glyceraldehyde 3-phosphate | cytosol | 4.2.1.20 | Aeromonas_bestiarum_S14_bc14__testmultiplegenomes.RAST.CDS.3654 and Aeromonas_bestiarum_S14_bc14__testmultiplegenomes.RAST.CDS.3653 | -
S aminomethyldihydrolipoylprotein 6S tetrahydrofolate aminomethyltransferase ammonia forming | 5,6,7,8-Tetrahydrofolate + S Aminomethyldihydrolipoylprotein -> Ammonium + 5,10-Methylenetetrahydrofolate + Dihydrolipolprotein | cytosol | 2.1.2.10 | Aeromonas_bestiarum_S14_bc14__testmultiplegenomes.RAST.CDS.2412 and Aeromonas_bestiarum_S14_bc14__testmultiplegenomes.RAST.CDS.2411 | -
dihydrolipoylprotein NAD plus oxidoreductase | NAD+ + Dihydrolipolprotein <-> H+ + NADH + Lipoylprotein | cytosol | 1.8.1.4 | Aeromonas_bestiarum_S14_bc14__testmultiplegenomes.RAST.CDS.1579 or Aeromonas_bestiarum_S14_bc14__testmultiplegenomes.RAST.CDS.71 | -
glycine lipoylprotein oxidoreductase decarboxylating and acceptor aminomethylating | H+ + Glycine + Lipoylprotein -> CO2 + S Aminomethyldihydrolipoylprotein | cytosol | 1.4.4.2 | Aeromonas_bestiarum_S14_bc14__testmultiplegenomes.RAST.CDS.2413 | -
ATP R glycerate 3 phosphotransferase | ATP + glyc_R -> H+ + ADP + 3-Phospho-D-glycerate | cytosol | 2.7.1.31 | Aeromonas_bestiarum_S14_bc14__testmultiplegenomes.RAST.CDS.1167 | -
3 Phospho D glycerate NAD plus 2 oxidoreductase | NAD+ + 3-Phospho-D-glycerate <-> H+ + NADH + 3-Phosphohydroxypyruvate | cytosol | 1.1.1.95 | Aeromonas_bestiarum_S14_bc14__testmultiplegenomes.RAST.CDS.3401 or Aeromonas_bestiarum_S14_bc14__testmultiplegenomes.RAST.CDS.4082 or Aeromonas_bestiarum_S14_bc14__testmultiplegenomes.RAST.CDS.4464 or Aeromonas_bestiarum_S14_bc14__testmultiplegenomes.RAST.CDS.3960 | -
3 Phosphoserine 2 oxoglutarate aminotransferase | 2-Oxoglutarate + O-Phospho-L-serine <-> L-Glutamate + 3-Phosphohydroxypyruvate | cytosol | 2.6.1.52 | Aeromonas_bestiarum_S14_bc14__testmultiplegenomes.RAST.CDS.2597 | -
ATP L homoserine O phosphotransferase | ATP + L-Homoserine -> H+ + ADP + O-Phospho-L-homoserine | cytosol | 2.7.1.39 | Aeromonas_bestiarum_S14_bc14__testmultiplegenomes.RAST.CDS.3748 | -
O phospho L homoserine phosphate lyase adding waterL threonine forming | H2O + O-Phospho-L-homoserine -> Phosphate + L-Threonine | cytosol | 4.2.3.1, 4.2.99.2 | Aeromonas_bestiarum_S14_bc14__testmultiplegenomes.RAST.CDS.3747 | -
L threonine acetaldehyde lyase glycine forming | L-Threonine <-> Acetaldehyde + Glycine | cytosol | 4.1.2.5 | Aeromonas_bestiarum_S14_bc14__testmultiplegenomes.RAST.CDS.2482 | -
L Allothreonine acetaldehyde lyase | L-Allo-threonine <-> Acetaldehyde + Glycine | cytosol | 4.1.2.48, 4.1.2.49, 4.1.2.5 | Aeromonas_bestiarum_S14_bc14__testmultiplegenomes.RAST.CDS.2482 | -
Acetyl CoA glycine C acetyltransferase | Acetyl-CoA + Glycine -> CoA + L-2-Amino-3-oxobutanoate | cytosol | 2.3.1.29 | Aeromonas_bestiarum_S14_bc14__testmultiplegenomes.RAST.CDS.452 | -
L threonine NAD plus oxidoreductase | NAD+ + L-Threonine <-> H+ + NADH + L-2-Amino-3-oxobutanoate | cytosol | 1.1.1.103 | Aeromonas_bestiarum_S14_bc14__testmultiplegenomes.RAST.CDS.453 | -
succinyl CoA glycine C succinyltransferase decarboxylating | H+ + Glycine + Succinyl-CoA -> CO2 + 5-Amino-4-oxopentanoate + CoA | cytosol | 2.3.1.37 | unknown gene | -
L threonine ammonia lyase 2 oxobutanoate forming | L-Threonine -> Ammonium + 2-Oxobutanoate | cytosol | 4.3.1.19 | Aeromonas_bestiarum_S14_bc14__testmultiplegenomes.RAST.CDS.421 | -
aminoacetone oxygen oxidoreductasedeaminating | H2O + O2 + Aminoacetone -> Hydrogen peroxide + Ammonium + Methylglyoxal | cytosol | 1.4.3.21, 1.4.3.4 | Aeromonas_bestiarum_S14_bc14__testmultiplegenomes.RAST.CDS.1670 | -
R08557 | NAD+ + Choline <-> H+ + NADH + Betaine aldehyde | cytosol | 1.1.1.1 | Aeromonas_bestiarum_S14_bc14__testmultiplegenomes.RAST.CDS.2107 or Aeromonas_bestiarum_S14_bc14__testmultiplegenomes.RAST.CDS.3276 | -

Genes: Aeromonas_bestiarum_S14_bc14__testmultiplegenomes.RAST.CDS.2717, Aeromonas_bestiarum_S14_bc14__testmultiplegenomes.RAST.CDS.2719, Aeromonas_bestiarum_S14_bc14__testmultiplegenomes.RAST.CDS.421, Aeromonas_bestiarum_S14_bc14__testmultiplegenomes.RAST.CDS.2058, Aeromonas_bestiarum_S14_bc14__testmultiplegenomes.RAST.CDS.452, Aeromonas_bestiarum_S14_bc14__testmultiplegenomes.RAST.CDS.4454, Aeromonas_bestiarum_S14_bc14__testmultiplegenomes.RAST.CDS.3230, Aeromonas_bestiarum_S14_bc14__testmultiplegenomes.RAST.CDS.3749, Aeromonas_bestiarum_S14_bc14__testmultiplegenomes.RAST.CDS.1100, Aeromonas_bestiarum_S14_bc14__testmultiplegenomes.RAST.CDS.919, Aeromonas_bestiarum_S14_bc14__testmultiplegenomes.RAST.CDS.246, Aeromonas_bestiarum_S14_bc14__testmultiplegenomes.RAST.CDS.4427, Aeromonas_bestiarum_S14_bc14__testmultiplegenomes.RAST.CDS.2482, Aeromonas_bestiarum_S14_bc14__testmultiplegenomes.RAST.CDS.4059, Aeromonas_bestiarum_S14_bc14__testmultiplegenomes.RAST.CDS.453, Aeromonas_bestiarum_S14_bc14__testmultiplegenomes.RAST.CDS.3747, Aeromonas_bestiarum_S14_bc14__testmultiplegenomes.RAST.CDS.3401, Aeromonas_bestiarum_S14_bc14__testmultiplegenomes.RAST.CDS.4082, Aeromonas_bestiarum_S14_bc14__testmultiplegenomes.RAST.CDS.4464, Aeromonas_bestiarum_S14_bc14__testmultiplegenomes.RAST.CDS.3960, Aeromonas_bestiarum_S14_bc14__testmultiplegenomes.RAST.CDS.1167, Aeromonas_bestiarum_S14_bc14__testmultiplegenomes.RAST.CDS.3748, Aeromonas_bestiarum_S14_bc14__testmultiplegenomes.RAST.CDS.3341, Aeromonas_bestiarum_S14_bc14__testmultiplegenomes.RAST.CDS.3083, Aeromonas_bestiarum_S14_bc14__testmultiplegenomes.RAST.CDS.1670, Aeromonas_bestiarum_S14_bc14__testmultiplegenomes.RAST.CDS.3654, Aeromonas_bestiarum_S14_bc14__testmultiplegenomes.RAST.CDS.3653, Aeromonas_bestiarum_S14_bc14__testmultiplegenomes.RAST.CDS.2597, Aeromonas_bestiarum_S14_bc14__testmultiplegenomes.RAST.CDS.2413, Aeromonas_bestiarum_S14_bc14__testmultiplegenomes.RAST.CDS.1579, Aeromonas_bestiarum_S14_bc14__testmultiplegenomes.RAST.CDS.71, Aeromonas_bestiarum_S14_bc14__testmultiplegenomes.RAST.CDS.2412, Aeromonas_bestiarum_S14_bc14__testmultiplegenomes.RAST.CDS.2411, Aeromonas_bestiarum_S14_bc14__testmultiplegenomes.RAST.CDS.2107, Aeromonas_bestiarum_S14_bc14__testmultiplegenomes.RAST.CDS.3276

Subsystem: Glycine, serine and threonine metabolism